Cell cycle organisation > mitosis and meiosis > meiotic recombination > meiotic double strand break processing > MRE11-RAD50-NBS1 (MRN) complex > component MRE11
Asparagus officinalis, MapMan bin assignment (PLAZA 5.0)

Identifier: 13.3.5.3.1.1
Parent bin: Cell cycle organisation > mitosis and meiosis > meiotic recombination > meiotic double strand break processing > MRE11-RAD50-NBS1 (MRN) complex

Genes assigned to this bin (1):
- evm.TU.AsparagusV1_08.2764.V1.1
